Path2Models BMID000000140639: Phenylalanine, tyrosine and tryptophan biosynthesis
Organism: Entamoeba dispar (strain ATCC PRA-260 / SAW760)
7 reactions and 1 gene.
The model assigns no subsystems; reactions are grouped by the KEGG pathway of their KEGG reaction, so a group may be only a fragment of its pathway. Arrows are two-way because the pipeline did not curate directions.

reaction | equation | compartment | EC | gene rule | PMID
L-tyrosine:2-oxoglutarate aminotransferase | 2-oxoglutarate + L-tyrosine zwitterion <-> 3-(4-hydroxyphenyl)pyruvate + L-glutamate | intracellular | 2.6.1.1, 2.6.1.5, 2.6.1.57, 2.6.1.9 | EDI_198870 | -
L-Tyrosine:oxygen oxidoreductase (deaminating) | H(+) + H2O + dioxygen + L-tyrosine zwitterion <-> H(+) + NH4(+) + 3-(4-hydroxyphenyl)pyruvate + hydrogen peroxide | intracellular | 1.4.3.2 | EDI_198870 | -
L-tyrosine:pyruvate aminotransferase | pyruvate + L-tyrosine zwitterion <-> 3-(4-hydroxyphenyl)pyruvate + L-alanine zwitterion | intracellular | 2.6.1.58 | EDI_198870 | -
L-phenylalanine:pyruvate aminotransferase | pyruvate + L-phenylalanine <-> keto-phenylpyruvate + L-alanine zwitterion | intracellular | 2.6.1.58 | EDI_198870 | -
L-Phenylalanine:2-oxoglutarate aminotransferase | 2-oxoglutarate + L-phenylalanine <-> keto-phenylpyruvate + L-glutamate | intracellular | 2.6.1.1, 2.6.1.24, 2.6.1.42, 2.6.1.5, 2.6.1.57, 2.6.1.58, 2.6.1.60, 2.6.1.7, 2.6.1.9 | EDI_198870 | -
L-phenylalanine:NAD+ oxidoreductase (deaminating) | H2O + NAD(+) + L-phenylalanine <-> H(+) + NADH(2-) + NH4(+) + keto-phenylpyruvate | intracellular | 1.4.1.20, 1.4.1.9 | EDI_198870 | -
L-Phenylalanine:oxygen oxidoreductase (deaminating) | H2O + dioxygen + L-phenylalanine <-> NH4(+) + keto-phenylpyruvate + hydrogen peroxide | intracellular | 1.4.3.2 | EDI_198870 | -